AGORA2 Senegalimassilia anaerobia JC110: genome-scale metabolic model of Senegalimassilia anaerobia JC110 (version 2.01)
AGORA2 reconstructs the metabolism of human-associated microbes: drafts from KBase/ModelSEED refined with the DEMETER pipeline (Heinken et al. 2023, PMID 36658342).

The model has 860 reactions, 840 metabolites and 502 genes. Metabolites by compartment: cytosol 759, extracellular space 81.

Subsystems (reactions, genes):
- Glycerophospholipid metabolism: 110, 10
- Fatty acid synthesis: 104, 10
- Exchange/demand reaction: 91, 104
- Transport, extracellular: 85, 47
- Cell wall biosynthesis: 45, 17
- Nucleotide interconversion: 40, 17
- Valine, leucine, and isoleucine metabolism: 22, 13
- Vitamin B12 metabolism: 21, 11
- Folate metabolism: 18, 10
- Peptide metabolism: 18, 3
- Glycolysis/gluconeogenesis: 15, 12
- Ubiquinone and other terpenoid-quinone biosynthesis: 14, 4
- NAD metabolism: 14, 9
- Arginine and proline metabolism: 13, 15
- Aminosugar metabolism: 13, 11
- Methionine and cysteine metabolism: 13, 12
- Reactions with no subsystem: 12, 25
- Pyruvate metabolism: 11, 12
- Citric acid cycle: 11, 14
- Purine synthesis: 11, 9
- Glycine, serine, alanine, and threonine metabolism: 11, 12
- Terpenoid backbone biosynthesis: 11, 7
- CoA synthesis: 10, 10
- Vitamin B2 metabolism: 10, 8
- Pyrimidine synthesis: 10, 14
- Histidine metabolism: 10, 10
- Phenylalanine metabolism: 10, 12
- Purine catabolism: 9, 7
- Thiamine metabolism: 8, 8
- Vitamin B6 metabolism: 7, 6
- Pyrimidine catabolism: 7, 3
- Alanine and aspartate metabolism: 6, 7
- Pentose phosphate pathway: 6, 6
- Urea cycle: 5, 5
- Lysine metabolism: 4, 3
- Propanoate metabolism: 4, 6
- Nucleotide salvage pathway: 4, 4
- Glutamate metabolism: 4, 6
- Fructose and mannose metabolism: 4, 4
- Fatty acid oxidation: 3, 4
- Cholesterol metabolism: 3, 1
- Tyrosine metabolism: 3, 5
- Pentose and glucuronate interconversions: 2, 2
- Butanoate metabolism: 2, 3
- Glutathione metabolism: 2, 3
- Heme synthesis: 2, 2
- Glyoxylate and dicarboxylate metabolism: 2, 10
- Nucleotide sugar metabolism: 2, 2
- Galactose metabolism: 2, 2
- Unassigned: 2, 1
- Carbon fixation pathways in prokaryotes: 1, 1
- Beta-alanine metabolism: 1, 1
- Biotin metabolism: 1, 2
- Benzoate degradation: 1, 3
- Others: 1, 1
- Nitrogen metabolism: 1, 0
- tRNA Charging: 1, 1
- Tetrahydrobiopterin metabolism: 1, 1
- Miscellaneous: 1, 1
- Oxidative phosphorylation: 1, 1
- Selenoamino acid metabolism: 1, 1
- Lipopolysaccharide biosynthesis: 1, 3
- ROS detoxification: 1, 1
- Sulfur metabolism: 1, 1